KBase model GCF_000312705.1: Citrate cycle (TCA cycle)
Organism: Anabaena sp. 90
7 reactions and 6 genes.
The model file names no subsystems; reactions are grouped by the subsystem or pathway that their identifiers have in BiGG, VMH, KEGG or MetaCyc, so a group may be only a fragment of its pathway.

- ATP + CoA + Succinate <=> ADP + Phosphate + Succinyl-CoA in the cytosol. Succinate:CoA ligase (ADP-forming) (EC 6.2.1.5), encoded by ANA_RS04460 and ANA_RS04465.
- L-Malate <=> H2O + Fumarate in the cytosol. (S)-malate hydro-lyase (fumarate-forming) (EC 4.2.1.2), encoded by ANA_RS02755.
- NADP + Isocitrate <=> NADPH + H+ + Oxalosuccinate in the cytosol. Isocitrate:NADP+ oxidoreductase (decarboxylating) (EC 1.1.1.42), encoded by ANA_RS03685.
- H+ + Oxalosuccinate => CO2 + 2-Oxoglutarate in the cytosol. oxalosuccinate carboxy-lyase (2-oxoglutarate-forming) (EC 1.1.1.42, 4.1.1.-), encoded by ANA_RS03685.
- Isocitrate <=> H2O + cis-Aconitate in the cytosol. isocitrate hydro-lyase (cis-aconitate-forming) (EC 4.2.1.3), encoded by ANA_RS19170.
- Citrate <=> H2O + cis-Aconitate in the cytosol. citrate hydro-lyase (cis-aconitate-forming) (EC 4.2.1.3, 4.2.1.4), encoded by ANA_RS19170.
- H2O + Acetyl-CoA + Oxaloacetate => CoA + H+ + Citrate in the cytosol. acetyl-CoA:oxaloacetate C-acetyltransferase (thioester-hydrolysing) (EC 2.3.3.1, 2.3.3.16, 2.3.3.3), encoded by ANA_RS11765.

Genes: ANA_RS03685, ANA_RS04460, ANA_RS04465, ANA_RS02755, ANA_RS19170, ANA_RS11765